LOC104825910 targets
Tarenaya hassleriana, PlantRegMap

Product: protein LHY-like
Method: promoter motif matches that lie in conserved elements or pass the FunTFBS conservation filter

Targets with a functional binding site (FunTFBS) (9):
LOC104802832, LOC104803048, LOC104805288, LOC104808859, LOC104812575, LOC104814167, LOC104814201, LOC104826120, LOC104826121

Targets with a motif in a conserved element (18):
LOC104799635 LOC104800654 LOC104802293 LOC104802359 LOC104803436 LOC104804878 LOC104805124 LOC104807522 LOC104807677 LOC104807862 LOC104812694 LOC104815767 LOC104816575 LOC104822223 LOC104824252 LOC104824298 LOC104824419 LOC104825967
